Butanoate metabolism - Oceanobacillus kimchii
KEGG pathway okm00650
Organism: Oceanobacillus kimchii (Prokaryotes > Bacteria > Bacilli > Oceanobacillus)
Genes are placed on KEGG's reference pathway by orthology. The organism may not use every step.
Only part of this genome's gene assignments is listed here.
Class: Metabolism > Carbohydrate metabolism

Reactions
  Acetoacetyl-CoA + Acetyl-CoA => (S)-3-Hydroxy-3-methylglutaryl-CoA. (S)-3-Hydroxy-3-methylglutaryl-CoA + CoA <=> Acetyl-CoA + H2O + Acetoacetyl-CoA (R01978, EC 2.3.3.10). Catalysed by hydroxymethylglutaryl-CoA synthase: ACN6MR_11320.
  Succinate <=> Fumarate. Quinone + Succinate <=> Hydroquinone + Fumarate (R02164, EC 1.3.5.1). Catalysed by succinate dehydrogenase flavoprotein subunit: sdhA (ACN6MR_10635); succinate dehydrogenase iron-sulfur subunit: sdhB (ACN6MR_10630).
  Pyruvate => (S)-2-Acetolactate. (S)-2-Acetolactate + CO2 <=> 2 Pyruvate (R00226, EC 2.2.1.6). Catalysed by acetolactate synthase I/III small subunit: ilvN (ACN6MR_13465).
  Butanoyl-CoA => Crotonoyl-CoA. Butanoyl-CoA + FAD <=> FADH2 + Crotonoyl-CoA (R01175, EC 1.3.8.1). Catalysed by butyryl-CoA dehydrogenase: ACN6MR_15535.
  Butanoic acid <=> Butanoylphosphate. ATP + Butanoic acid <=> ADP + Butanoylphosphate (R01688, EC 2.7.2.7). Catalysed by butyrate kinase: buk (ACN6MR_09325).
